# Efferocytosis - Vibrio alfacsensis
KEGG pathway vaf04148
Organism: Vibrio alfacsensis (Prokaryotes > Bacteria > other Gammaproteobacteria > Vibrio)
Genes are placed on KEGG's reference pathway by orthology. The organism may not use every step.
Class: Cellular Processes > Transport and catabolism

Genes:
* speF (D1115_21950): ornithine decarboxylase SpeF [K01581; EC 4.1.1.17]
* petA (D1115_13140): ubiquinol-cytochrome c reductase iron-sulfur subunit [K00411; EC 7.1.1.8]
